Alzheimer's disease
Pan troglodytes pathway, WikiPathways WP5124
This pathway was inferred from Homo sapiens pathway WP5124.gpml (WP5124_r142379) with a 96.0% conversion rate.
Classified as: disease pathway; Alzheimer's disease; neuron; Alzheimer's disease pathway

This pathway displays current genes, proteolytic events and other processes associated with the progression of Alzheimer's disease. Note: mitochondrial associated genes Cx I through Cx V are not currently included, as these correspond to over a hundred distinct factors. 

Adapted from KEGG.

Steps of the pathway (the order is not curated; it follows the arrows of the diagram):
1. APP -> APP (dashed line)
2. APP -> APP [neuron] (catalysed by (PSENEN, PSEN1, NCSTN, APH1A, PSEN2, APH1B); dashed line)
3. MAPT [neuron] => Neurofibrillary tangles [neuron]
4. Neurofibrillary tangles [neuron] -| Cx I [mitochondria]
5. APP is linked to NAE1 [neuron]
6. APP is linked to APBB1 [neuron]
7. APP -| GAPDH [neuron]
8. APP -> APP [neuron] + APP (catalysed by BACE1 [neuron]; dashed line)
9. NAE1 [neuron] -> [Apoptosis] [neuron] (dashed line)
10. APBB1 [neuron] -> [APP processing] [neuron] (dashed line)
11. GAPDH [neuron] -> Decreased energy production? [neuron] (dashed line)
12. APP [neuron] -> Amyloid beta (beta-amyloid protein 40, beta-amyloid protein 42) (dashed line)
13. APP [neuron] -> APP intracellular domain [neuron] (catalysed by (PSENEN, PSEN1, NCSTN, APH1A, PSEN2, APH1B); dashed line)
14. Amyloid beta (beta-amyloid protein 40, beta-amyloid protein 42) -> Oligomeric intracellular AB (beta-amyloid protein 40, beta-amyloid protein 42) (dashed line)
15. Amyloid beta (beta-amyloid protein 40, beta-amyloid protein 42) -> Degradation (catalysed by IDE (itself inhibited by Sequestration of IDE), MME; dashed line)
16. Amyloid beta (beta-amyloid protein 40, beta-amyloid protein 42) -> (LPL, APOE)
17. Amyloid beta (beta-amyloid protein 40, beta-amyloid protein 42) -> Oligomeric amyloid beta (beta-amyloid protein 40, beta-amyloid protein 42) (dashed line)
18. Oligomeric intracellular AB (beta-amyloid protein 40, beta-amyloid protein 42) -| Cx IV [mitochondria]
19. Oligomeric intracellular AB (beta-amyloid protein 40, beta-amyloid protein 42) -| HSD17B10 [mitochondria]
20. Oligomeric intracellular AB (beta-amyloid protein 40, beta-amyloid protein 42) => PPID [mitochondria]
21. Cx IV [mitochondria] -> ATP depletion; Fall in mitochondrial membrane potential; Increased ROS (dashed line)
22. ATP depletion; Fall in mitochondrial membrane potential; Increased ROS -> Cell death [neuron] (dashed line)
23. HSD17B10 [mitochondria] -> ATP depletion; Fall in mitochondrial membrane potential; Increased ROS (dashed line)
24. (LPL, APOE) -> LRP1 (PMID 30741722)
25. LRP1 -> Concentrated into endosome/lysosome [neuron] (dashed line)
26. Concentrated into endosome/lysosome [neuron] -> AB aggregation [neuron]
27. Oligomeric amyloid beta (beta-amyloid protein 40, beta-amyloid protein 42) -> (FAS, TNFRSF1A)
28. Oligomeric amyloid beta (beta-amyloid protein 40, beta-amyloid protein 42) -> GPCR
29. Oligomeric amyloid beta (beta-amyloid protein 40, beta-amyloid protein 42) -> Aggr. amyloid
30. Oligomeric amyloid beta (beta-amyloid protein 40, beta-amyloid protein 42) -> GRIN1:GRIN2A:GRIN2B:GRIN2C:GRIN2D complex
31. Oligomeric amyloid beta (beta-amyloid protein 40, beta-amyloid protein 42) -> CACNA1C:CACNA1D:CACNA1F:CACNA1S complex
32. Oligomeric amyloid beta (beta-amyloid protein 40, beta-amyloid protein 42) -> Senile plaque (dashed line)
33. Oligomeric amyloid beta (beta-amyloid protein 40, beta-amyloid protein 42) -> CHRNA7 [neuron]
34. Oligomeric amyloid beta (beta-amyloid protein 40, beta-amyloid protein 42) -> (DKK1, DKK2, DKK4) (dashed line)
35. Oligomeric amyloid beta (beta-amyloid protein 40, beta-amyloid protein 42) -> AGER [neuron]
36. Oligomeric amyloid beta (beta-amyloid protein 40, beta-amyloid protein 42) -> Hydrogen peroxide (also taking part, side not shown in the drawing: Fe²⁺, Cu⁺)
37. (FAS, TNFRSF1A) -> FADD [neuron]
38. FADD [neuron] -> CASP8 [neuron]
39. CASP8 [neuron] -> BID [neuron]
40. CASP8 [neuron] -> CASP3 [neuron]
41. CASP3 [neuron] -> Cell death [neuron] (dashed line)
42. GPCR -> GNAQ [neuron]
43. GNAQ [neuron] -> (PLCB1, PLCB2, PLCB3, PLCB4)
44. (PLCB1, PLCB2, PLCB3, PLCB4) -> IP3 [neuron]
45. IP3 [neuron] -> (ITPR1, ITPR2, ITPR3)
46. (ITPR1, ITPR2, ITPR3) -> Ca²⁺ [neuron]
47. Ca²⁺ [neuron] -> Ca²⁺ [mitochondria] (catalysed by MCU [mitochondria]; dashed line)
48. Ca²⁺ [neuron] -> (CALM1 (CALM3), CALM2 (CALM3), CALM3, CALML3, CALML5, CALML4, CALML6)
49. Ca²⁺ [neuron] -> (MAPK1, MAPK3) (dashed line)
50. Ca²⁺ [neuron] -> PPP3CA:PPP3CB:PPP3CC:PPP3R1:PPP3R2 complex
51. Ca²⁺ [neuron] -> (CAPN1, CAPN2)
52. Ca²⁺ [neuron] -> NOS1 [neuron]
53. (CALM1 (CALM3), CALM2 (CALM3), CALM3, CALML3, CALML5, CALML4, CALML6) -> (PPP3CA, PPP3CB, PPP3CC, PPP3R1, PPP3R2)
54. (PPP3CA, PPP3CB, PPP3CC, PPP3R1, PPP3R2) -> BAD {P} [neuron]
55. (MAPK1, MAPK3) -> CASP3 [neuron]
56. PPP3CA:PPP3CB:PPP3CC:PPP3R1:PPP3R2 complex -> GSK3B [neuron]
57. GSK3B [neuron] -> MAPT {P} [neuron] (PMID 27807401)
58. MAPT {P} [neuron] -> (Tau-p)n [neuron] (dashed line)
59. (Tau-p)n [neuron] -> Paired helical filaments [neuron] (dashed line)
60. (Tau-p)n [neuron] -| Microtubule (TUBA1B, TUBA3E, TUBA3D, TUBA8, TUBA4A, TUBA3C, TUBA1A, TUBAL3, TUBA1C, TUBB3, TUBB4A, TUBB4B, TUBB, TUBB8, TUBB2B, TUBB2A, TUBB1, TUBB6)
61. Paired helical filaments [neuron] -> Neurofibrillary tangles [neuron] (dashed line)
62. Neurofibrillary tangles [neuron] -> Cell death [neuron] (dashed line)
63. NOS1 [neuron] -> NO [neuron]
64. NO [neuron] -> ONOO- [neuron]
65. ONOO- [neuron] -> Mitochondrial dysfunction ([Protein oxidation], [Apoptosis], [DNA damage], [Inflammation], [Lipid peroxidation]) (dashed line)
66. Mitochondrial dysfunction ([Protein oxidation], [Apoptosis], [DNA damage], [Inflammation], [Lipid peroxidation]) -> Cell death [neuron] (dashed line)
67. GRIN1:GRIN2A:GRIN2B:GRIN2C:GRIN2D complex catalyses GRIN2D [neuron]
68. Senile plaque -> cell
69. (DKK1, DKK2, DKK4) -| Wnt (WNT3A, WNT7A, WNT11, WNT1, WNT5B, WNT2, WNT2B, WNT6, WNT5A, WNT16, WNT4, WNT3, WNT10B, WNT7B, WNT10A) (PMID 27807401)
70. Wnt (WNT3A, WNT7A, WNT11, WNT1, WNT5B, WNT2, WNT2B, WNT6, WNT5A, WNT16, WNT4, WNT3, WNT10B, WNT7B, WNT10A) -> (FZD3, FZD8, LRP5, FZD10, FZD7, SFRP4, FZD1, LRP6, FZD6, FZD5, FZD9, FZD2)
71. (FZD3, FZD8, LRP5, FZD10, FZD7, SFRP4, FZD1, LRP6, FZD6, FZD5, FZD9, FZD2) -> DVL3:FRAT1:2xCSNK1E:DVL2:DVL1:FRAT2 complex
72. DVL3:FRAT1:2xCSNK1E:DVL2:DVL1:FRAT2 complex -| GSK3B [neuron]
73. GSK3B [neuron] -> MAPT {P} [neuron]
74. GSK3B [neuron] -| CTNNB1 {P at Thr41, P at Ser33, P at Ser37} [neuron]
75. AGER [neuron] -> (NRAS, KRAS, HRAS)
76. AGER [neuron] -> (CYBB, NOX1, NOX4)
77. (NRAS, KRAS, HRAS) -> (RAF1, ARAF, BRAF)
78. (RAF1, ARAF, BRAF) -> (MAP2K1 {P at Ser222, P at Ser218}, MAP2K2 {P at Ser226, P at Ser222})
79. (MAP2K1 {P at Ser222, P at Ser218}, MAP2K2 {P at Ser226, P at Ser222}) -> (MAPK1 {P at Thr185, P at Tyr187}, MAPK3 {P at Tyr204, P at Thr202})
80. (MAPK1 {P at Thr185, P at Tyr187}, MAPK3 {P at Tyr204, P at Thr202}) -> (NFKB1, RELA)
81. (NFKB1, RELA) -> (NOS2, TNF, IL1A, IL1B, PTGS2, IL6, CSF1)
82. (NOS2, TNF, IL1A, IL1B, PTGS2, IL6, CSF1) -> Reduction in LTP [neuron]
83. (CYBB, NOX1, NOX4) -> Superoxide [neuron]
84. Superoxide [neuron] -> (NFKB1, RELA)
85. Hydrogen peroxide -> Neuronal Injury [neuron] (dashed line)
86. APP intracellular domain [neuron] -> ([Induction of apoptosis], [Modulation of gene expression]) (dashed line)
87. ([Induction of apoptosis], [Modulation of gene expression]) -> Cell death [neuron] (dashed line)
88. Insulin resistance -> Hyperinsulinemia
89. Hyperinsulinemia -> Sequestration of IDE
90. (RTN3, RTN4) -| BACE1 [neuron]
91. MPTP (PPIF:SLC25A4:SLC25A5:SLC25A6:VDAC1:VDAC2 (LOC471721):VDAC3:SLC25A31 complex) -> CYCS [neuron] (promoted by BAD {P} [neuron], BID [neuron]; dashed line)
92. CYCS [neuron] -> CASP9 [neuron]
93. CASP9 [neuron] -> CASP3 [neuron]
94. APAF1 [neuron] -> CASP9 [neuron]
95. Ca²⁺ -> Ca²⁺ [neuron] + ER stress [neuron] + IL1B + TNF (promoted by Anterograde cargo)
96. SNCA -> SNCA (dashed line)
97. SNCA -> Senile plaque (dashed line)
98. Ca²⁺ [neuron] -> Ca²⁺ [neuron] (catalysed by (ATP2A2, ATP2A1, ATP2A3); PMID 29890840)
99. (PSEN1, PSEN2) -> RYR3 [neuron]
100. (PSEN1, PSEN2) -> (ITPR1, ITPR2, ITPR3)
101. (PSEN1, PSEN2) -| EIF2AK3 [neuron]
102. (PSEN1, PSEN2) -| ERN1 [neuron]
103. (PSEN1, PSEN2) -| ATF6 [neuron] (dashed line)
104. RYR3 [neuron] -> Ca²⁺ [neuron]
105. EIF2AK3 [neuron] -> EIF2S1 [neuron]
106. EIF2S1 [neuron] -> ATF4 [neuron]
107. ATF4 [neuron] -> Antioxidant responses Amino acid metabolism (DDIT3)
108. ERN1 [neuron] -> XBP1 [neuron]
109. ERN1 [neuron] is linked to TRAF2 [neuron]
110. XBP1 [neuron] -> ER chaperones ERAD [neuron]
111. TRAF2 [neuron] -> MAP3K5 [neuron]
112. MAP3K5 [neuron] -> MAP2K7 [neuron]
113. MAP2K7 [neuron] -> (MAPK8 {P at Tyr185, P at Thr183}, MAPK10 {P at Ser407}, MAPK9 {P at Thr183, P at Ser407, P at Thr404})
114. (MAPK8 {P at Tyr185, P at Thr183}, MAPK10 {P at Ser407}, MAPK9 {P at Thr183, P at Ser407, P at Thr404}) -> Cell death [neuron] (dashed line)
115. ATF6 [neuron] -> ATF6 [neuron]
116. ATF6 [neuron] -> ER chaperones (DDIT3, XBP1)
117. (beta-amyloid protein 40, beta-amyloid protein 42) -| 20S proteasome catalytic core (p45); 19S regulator (PSMA2:PSMB1:PSMA5:PSMB4:PSMB2:PSMA3:PSMA7:PSMA1:PSMB6:PSMA6:PSMB5:PSMA4:PSMB7:PSMB3:PSMA8:PSMD8:SEM1:PSMD1:PSMC6:PSMC5:PSMC4:PSMC3:PSMC2:PSMC1:PSMD7:PSMD6:ADRM1:PSMD4:PSMD3:PSMD2:PSMD14:PSMD13:PSMD12:PSMD9 complex)
118. 20S proteasome catalytic core (p45); 19S regulator (PSMA2:PSMB1:PSMA5:PSMB4:PSMB2:PSMA3:PSMA7:PSMA1:PSMB6:PSMA6:PSMB5:PSMA4:PSMB7:PSMB3:PSMA8:PSMD8:SEM1:PSMD1:PSMC6:PSMC5:PSMC4:PSMC3:PSMC2:PSMC1:PSMD7:PSMD6:ADRM1:PSMD4:PSMD3:PSMD2:PSMD14:PSMD13:PSMD12:PSMD9 complex) -> ER stress [neuron] (dashed line)
119. ER stress [neuron] -> CASP12 [neuron] (dashed line)
120. CASP12 [neuron] -> CASP3 [neuron]
121. Ca²⁺ [neuron] -> Ca²⁺ [neuron] (catalysed by (PSEN1, PSEN2))
122. Ca²⁺ -> Ca²⁺ [neuron] (catalysed by CACNA1C:CACNA1D:CACNA1F:CACNA1S complex)
123. Ca²⁺ -> Ca²⁺ [neuron] (catalysed by CHRNA7 [neuron])
124. (beta-amyloid protein 40, beta-amyloid protein 42) -> MAP3K5 [neuron]
125. CDK5R1 [neuron] cleaves CDK5R1 [neuron] (catalysed by (CAPN1, CAPN2))
126. CDK5R1 [neuron] -> MAPT {P} [neuron]
127. CDK5 [neuron] -> MAPT {P} [neuron]
128. (CASP3, CASP7) -> MAPT {P} [neuron]
129. PSEN1 [neuron] -> GSK3B [neuron]
130. GSK3B [neuron] -| Kinesin 1 (KLC3, KIF5A, KIF5B, KIF5C, KLC1, KLC2 {P at Ser608}, KLC4)
131. AGEs binds AGER [neuron]
132. IL1B -> Neuronal Injury [neuron] (dashed line)
133. AMBRA1 [neuron] -> BECN1 {P at Ser30} [neuron]
134. (ATG2A, ATG2B) is linked to (WIPI1, WIPI2)
135. TNF binds TNFRSF1A
136. TNFRSF1A -> (EIF2AK2, MAPK8, MAPK9, MAPK10, GPR83, CHUK, IKBKB) (dashed line)
137. (EIF2AK2, MAPK8, MAPK9, MAPK10, GPR83, CHUK, IKBKB) -| (IRS2, IRS1 {P at Tyr1179, P at Tyr896, P at Tyr989}, IRS4)
138. (IRS2, IRS1 {P at Tyr1179, P at Tyr896, P at Tyr989}, IRS4) -> (PIK3CA, PIK3R1, PIK3R2, PIK3CB, PIK3CD, PIK3R3)
139. (PIK3CA, PIK3R1, PIK3R2, PIK3CB, PIK3CD, PIK3R3) -> PIP3 [neuron]
140. PIP3 [neuron] -> (AKT1, AKT2, AKT3)
141. Defective insulin signaling [neuron] -> Synaptic dysfunction [neuron] (dashed line)
142. Synaptic dysfunction [neuron] -> Impaired memory [neuron] (dashed line)
143. MTOR [neuron] -| ULK complex (ULK2:ULK1 {P at Ser638, P at Ser758}:ATG13:ATG101:RB1CC1 complex)
144. ULK complex (ULK2:ULK1 {P at Ser638, P at Ser758}:ATG13:ATG101:RB1CC1 complex) -> PI3K complex (ATG14:BECN1 {P at Ser30}:BECN2:PIK3R4:NRBF2:PIK3C3 {P at Ser249} complex)
145. PI3K complex (ATG14:BECN1 {P at Ser30}:BECN2:PIK3R4:NRBF2:PIK3C3 {P at Ser249} complex) -> PI3P [neuron]
146. PI3P [neuron] -> (WIPI1, WIPI2)
147. INS binds INSR
148. INSR -> (IRS2, IRS1 {P at Tyr1179, P at Tyr896, P at Tyr989}, IRS4)

Also drawn, without a connecting line: (CSNK2B, CSNK2A1, CSNK2A3 (CSNK2A1), CSNK2A2); (CSNK1A1, CSNK1A1L); Cx II [mitochondria]; Cx III [mitochondria]; Cx V [mitochondria]; AXIN1 [neuron]; APC [neuron]; CSNK1A1L [neuron]; AXIN2 [neuron]; APC2 [neuron]; CSNK1A1 [neuron]

Gene products (259): IRS2, ATG14, APP, AGER, TNFRSF1A, ATF6, NAE1, SNCA, MAPT, RTN3, APBB1, GAPDH, ADAM10, BACE1, PSENEN, PSEN1, NCSTN, APH1A, IDE, MME, LPL, APOE, LRP1, FAS, FADD, CASP8, HSD17B10, BID, CYCS, CALM3, BAD, CALML3, CALML5, PPP3CA, PPP3CB, PPP3CC, PPP3R1, PPP3R2, ADAM17, PSEN2, APAF1, CASP9, CASP3, GRIN1, CACNA1C, GRIN2A, GRIN2B, GRIN2C, GRIN2D, CACNA1D, CACNA1F, CACNA1S, GNAQ, PLCB1, PLCB2, PLCB3, PLCB4, TNF, IL1B, MAPK1, MAPK3, CASP12, RYR3, ATP2A2, ATP2A1, ATP2A3, EIF2AK3, ERN1, ITPR1, ITPR2, ITPR3, CAPN1, CAPN2, CDK5R1, NOS1, CDK5, CASP7, RTN4, INS, INSR, IRS1, IRS4, PPID, MCU, AKT1, AKT2, AKT3, PIK3CA, PIK3R1, PIK3R2, PIK3CB, PIK3CD, PIK3R3, EIF2AK2, MAPK8, MAPK9, MAPK10, GPR83, CHUK, IKBKB, CHRNA7, CYBB, NOX1, NOX4, NFKB1, RELA, NRAS, KRAS, HRAS, RAF1, ARAF, BRAF, NOS2, IL1A, PTGS2, IL6, CSF1, DKK1, DKK2, DKK4, MTOR, ULK2, ULK1, ATG13, ATG101, RB1CC1, BECN1, BECN2, PIK3R4, NRBF2, PIK3C3, AMBRA1, ATG2A, ATG2B, WIPI1, WIPI2, GSK3B, KLC3, KIF5A, KIF5B, KIF5C, KLC1, KLC2, KLC4, TUBA1B, TUBA3E, TUBA3D, TUBA8, TUBA4A, TUBA3C, TUBA1A, TUBAL3, TUBA1C, TUBB3, TUBB4A, TUBB4B, TUBB, TUBB8, TUBB2B, TUBB2A, TUBB1, TUBB6, WNT3A, WNT7A, WNT11, WNT1, WNT5B, WNT2, WNT2B, WNT6, WNT5A, WNT16, WNT4, WNT3, WNT10B, WNT7B, WNT10A, FZD3, FZD8, LRP5, FZD10, FZD7, SFRP4, FZD1, LRP6, FZD6, FZD5, FZD9, FZD2, DVL3, FRAT1, CSNK1E, DVL2, DVL1, FRAT2, CSNK2B, CSNK2A1, CSNK2A2, APC, CSNK1A1, AXIN1, CSNK1A1L, AXIN2, APC2, CTNNB1, EIF2S1, ATF4, DDIT3, TRAF2, MAP3K5, MAP2K7, XBP1, PSMA2, PSMB1, PSMA5, PSMB4, PSMB2, PSMA3, PSMA7, PSMA1, PSMB6, PSMA6, PSMB5, PSMA4, PSMB7, PSMB3, PSMA8, PSMD8, SEM1, PSMD1, PSMC6, PSMC5, PSMC4, PSMC3, PSMC2, PSMC1, PSMD7, PSMD6, ADRM1, PSMD4, PSMD3, PSMD2, PSMD14, PSMD13, PSMD12, PSMD9, PPIF, SLC25A4, SLC25A5, SLC25A6, VDAC1, LOC471721, VDAC3, SLC25A31, CALML4, CALML6, APH1B, MAP2K1, MAP2K2

Small molecules: NO, Fe²⁺, Hydrogen peroxide, AGEs, beta-amyloid protein 40, Superoxide, IP3, PI3P, Cu⁺, Ca²⁺, ONOO-, beta-amyloid protein 42, PIP3

Linked pathways: Induction of apoptosis; Apoptosis; Modulation of gene expression; Oxidative phosphorylation; Calcium signaling pathway; Protein oxidation; Wnt signaling pathway; APP processing; DNA damage; Inflammation; Lipid peroxidation
Diagram labels: Legend; Gene mutated in Alzheimer's; Nonamyloidogenic APP processing; Mitochondiral dysfunction; Amyloidogenic APP processing; Calcium overload; Decreased AB clearance; Fragmentation; Neuron; Axonal transport defects; Microglia; Impaired neuronal insulin signaling; Impairment of autophagy
Notes on components:
- ATG14: SOS1; son of sevenless homolog 1 (Drosophila)
- [Calcium signaling pathway]: Added tentative pathway for now, includeing the role of vitamin D in calcium signalling (in depression).
- Cx I: Mitochondrial respiratory chain complex I
- Cx II: Mitochondrial respiratory chain complex II
- Cx III: Mitochondrial respiratory chain complex III
- Cx IV: Mitochondrial respiratory chain complex IV
- Cx V: Mitochondrial proton-transporting ATP synthase complex
- [APP processing]: APP processing refers to the various ways in which the amyloid precursor protein (APP) is processed in the body.
- GPCR: Expected to mean "G protein-coupled receptors (GPCRs)", which is a family of proteins
- NRAS: SOS1; son of sevenless homolog 1 (Drosophila)
- KRAS: SOS1; son of sevenless homolog 1 (Drosophila)
- HRAS: SOS1; son of sevenless homolog 1 (Drosophila)
- RAF1: SOS1; son of sevenless homolog 1 (Drosophila)
- ARAF: SOS1; son of sevenless homolog 1 (Drosophila)
- BRAF: SOS1; son of sevenless homolog 1 (Drosophila)
- DKK1: SOS1; son of sevenless homolog 1 (Drosophila)
- DKK2: SOS1; son of sevenless homolog 1 (Drosophila)
- DKK4: SOS1; son of sevenless homolog 1 (Drosophila)
- MTOR: SOS1; son of sevenless homolog 1 (Drosophila)
- ULK2: SOS1; son of sevenless homolog 1 (Drosophila)
- ULK1 {P at Ser638, P at Ser758}: SOS1; son of sevenless homolog 1 (Drosophila)
- ATG13: SOS1; son of sevenless homolog 1 (Drosophila)
- ATG101: SOS1; son of sevenless homolog 1 (Drosophila)
- RB1CC1: SOS1; son of sevenless homolog 1 (Drosophila)
- BECN1 {P at Ser30}: SOS1; son of sevenless homolog 1 (Drosophila)
- BECN2: SOS1; son of sevenless homolog 1 (Drosophila)
- PIK3R4: SOS1; son of sevenless homolog 1 (Drosophila)
- NRBF2: SOS1; son of sevenless homolog 1 (Drosophila)
- PIK3C3 {P at Ser249}: SOS1; son of sevenless homolog 1 (Drosophila)
- AMBRA1: SOS1; son of sevenless homolog 1 (Drosophila)
- ATG2A: SOS1; son of sevenless homolog 1 (Drosophila)
- ATG2B: SOS1; son of sevenless homolog 1 (Drosophila)
- WIPI1: SOS1; son of sevenless homolog 1 (Drosophila)
- WIPI2: SOS1; son of sevenless homolog 1 (Drosophila)
- PSEN1: SOS1; son of sevenless homolog 1 (Drosophila)
- GSK3B: SOS1; son of sevenless homolog 1 (Drosophila)
- KLC3: SOS1; son of sevenless homolog 1 (Drosophila)
- KIF5A: SOS1; son of sevenless homolog 1 (Drosophila)
- KIF5B: SOS1; son of sevenless homolog 1 (Drosophila)
- KIF5C: SOS1; son of sevenless homolog 1 (Drosophila)
- KLC1: SOS1; son of sevenless homolog 1 (Drosophila)
- KLC2 {P at Ser608}: SOS1; son of sevenless homolog 1 (Drosophila)
- KLC4: SOS1; son of sevenless homolog 1 (Drosophila)
- TUBA1B: SOS1; son of sevenless homolog 1 (Drosophila)
- TUBA3E: SOS1; son of sevenless homolog 1 (Drosophila)
- TUBA3D: SOS1; son of sevenless homolog 1 (Drosophila)
- TUBA8: SOS1; son of sevenless homolog 1 (Drosophila)
- TUBA4A: SOS1; son of sevenless homolog 1 (Drosophila)
- TUBA3C: SOS1; son of sevenless homolog 1 (Drosophila)
- TUBA1A: SOS1; son of sevenless homolog 1 (Drosophila)
- TUBAL3: SOS1; son of sevenless homolog 1 (Drosophila)
- TUBA1C: SOS1; son of sevenless homolog 1 (Drosophila)
- TUBB3: SOS1; son of sevenless homolog 1 (Drosophila)
- TUBB4A: SOS1; son of sevenless homolog 1 (Drosophila)
- TUBB4B: SOS1; son of sevenless homolog 1 (Drosophila)
- TUBB: SOS1; son of sevenless homolog 1 (Drosophila)
- TUBB8: SOS1; son of sevenless homolog 1 (Drosophila)
- TUBB2B: SOS1; son of sevenless homolog 1 (Drosophila)
- TUBB2A: SOS1; son of sevenless homolog 1 (Drosophila)
- TUBB1: SOS1; son of sevenless homolog 1 (Drosophila)
- TUBB6: SOS1; son of sevenless homolog 1 (Drosophila)
- GSK3B: MOUSE:KG38 MOUSE
Literature for components:
- AGER: PMID 27313835
- DKK1: PMID 31191253
References:
- Terao M et al. (2011) Induction of miR-21 by retinoic acid in estrogen receptor-positive breast carcinoma cells: biological correlates and molecular targets. J Biol Chem. PMID 21131358
- Cowburn RF et al. (2007) Presenilin-mediated signal transduction. Physiol Behav. PMID 17568632
- Zhou X et al. (2010) Downregulation of miR-21 inhibits EGFR pathway and suppresses the growth of human glioblastoma cells independent of PTEN status. Lab Invest. PMID 20048743
- Hauptmann S et al. (2006) Mitochondrial dysfunction in sporadic and genetic Alzheimer's disease. Exp Gerontol. PMID 16677790
- Lee MS et al. (2000) Neurotoxicity induces cleavage of p35 to p25 by calpain. Nature. PMID 10830966
- Grimson A et al. (2007) MicroRNA targeting specificity in mammals: determinants beyond seed pairing. Mol Cell. PMID 17612493
- Palomer E et al. (2019) Wnt Signaling Deregulation in the Aging and Alzheimer's Brain. Front Cell Neurosci. PMID 31191253
- Shen Y et al. (2006) Distinct destructive signal pathways of neuronal death in Alzheimer's disease. Trends Mol Med. PMID 17055782
- Mattson MP (2004) Pathways towards and away from Alzheimer's disease. Nature. PMID 15295589
- Delay C et al. (2012) MicroRNAs in Alzheimer's disease. Neurobiol Dis. PMID 22285895
- Reese LC et al. (2008) Selective induction of calcineurin activity and signaling by oligomeric amyloid beta. Aging Cell. PMID 18782350
- Burgos K et al. (2014) Profiles of extracellular miRNA in cerebrospinal fluid and serum from patients with Alzheimer's and Parkinson's diseases correlate with disease status and features of pathology. PLoS One. PMID 24797360
- Papagiannakopoulos T et al. (2008) MicroRNA-21 targets a network of key tumor-suppressive pathways in glioblastoma cells. Cancer Res. PMID 18829576
- Katayama T et al. (2004) Induction of neuronal death by ER stress in Alzheimer's disease. J Chem Neuroanat. PMID 15363492
- Bezprozvanny I et al. (2008) Neuronal calcium mishandling and the pathogenesis of Alzheimer's disease. Trends Neurosci. PMID 18675468
- Small DH et al. (2001) Alzheimer's disease and Abeta toxicity: from top to bottom. Nat Rev Neurosci. PMID 11484003
- Popugaeva E et al. (2018) Dysregulation of Intracellular Calcium Signaling in Alzheimer's Disease. Antioxid Redox Signal. PMID 29890840
- Piras S et al. (2016) RAGE Expression and ROS Generation in Neurons: Differentiation versus Damage. Oxid Med Cell Longev. PMID 27313835
- Takuma K et al. (2005) Mitochondrial dysfunction, endoplasmic reticulum stress, and apoptosis in Alzheimer's disease. J Pharmacol Sci. PMID 15750290
- Sushma et al. (2019) Role of GPCR signaling and calcium dysregulation in Alzheimer's disease. Mol Cell Neurosci. PMID 31655116
- Strickland MR et al. (2019) Dr. Jekyll and Mr. Hyde: ApoE explains opposing effects of neuronal LRP1. J Clin Invest. PMID 30741722
- Dickson DW (2004) Apoptotic mechanisms in Alzheimer neurofibrillary degeneration: cause or effect? J Clin Invest. PMID 15232608
- Lane-Donovan C et al. (2017) ApoE, ApoE Receptors, and the Synapse in Alzheimer's Disease. Trends Endocrinol Metab. PMID 28057414
- Wu H et al. (2013) Regulation of microtubule-associated protein tau (MAPT) by miR-34c-5p determines the chemosensitivity of gastric cancer to paclitaxel. Cancer Chemother Pharmacol. PMID 23423488
- Wasser CR et al. (2017) Reelin: Neurodevelopmental Architect and Homeostatic Regulator of Excitatory Synapses. J Biol Chem. PMID 27994051
- Chan XH et al. (2012) Targeting glioma stem cells by functional inhibition of a prosurvival oncomiR-138 in malignant gliomas. Cell Rep. PMID 22921398
- Gandy S (2005) The role of cerebral amyloid beta accumulation in common forms of Alzheimer disease. J Clin Invest. PMID 15864339
- Hébert SS et al. (2008) Loss of microRNA cluster miR-29a/b-1 in sporadic Alzheimer's disease correlates with increased BACE1/beta-secretase expression. Proc Natl Acad Sci U S A. PMID 18434550
- Parihar MS et al. (2004) Alzheimer's disease pathogenesis and therapeutic interventions. J Clin Neurosci. PMID 15177383
- Vargas LM et al. (2018) Amyloid-β oligomers synaptotoxicity: The emerging role of EphA4/c-Abl signaling in Alzheimer's disease. Biochim Biophys Acta Mol Basis Dis. PMID 29378302
- Ivins KJ et al. (1999) Neuronal apoptosis induced by beta-amyloid is mediated by caspase-8. Neurobiol Dis. PMID 10527810
- Tian S et al. (2010) MicroRNA-1285 inhibits the expression of p53 by directly targeting its 3' untranslated region. Biochem Biophys Res Commun. PMID 20417621
- Yang Z et al. (2011) MicroRNA hsa-miR-138 inhibits adipogenic differentiation of human adipose tissue-derived mesenchymal stem cells through adenovirus EID-1. Stem Cells Dev. PMID 20486779
- Vallée A et al. (2016) Alzheimer Disease: Crosstalk between the Canonical Wnt/Beta-Catenin Pathway and PPARs Alpha and Gamma. Front Neurosci. PMID 27807401
- Abdelmohsen K et al. (2010) miR-375 inhibits differentiation of neurites by lowering HuD levels. Mol Cell Biol. PMID 20584986
- Avila J (2006) Tau phosphorylation and aggregation in Alzheimer's disease pathology. FEBS Lett. PMID 16529745
- Bojarski L et al. (2008) Calcium dysregulation in Alzheimer's disease. Neurochem Int. PMID 18035450
- Hölscher C (1998) Possible causes of Alzheimer's disease: amyloid fragments, free radicals, and calcium homeostasis. Neurobiol Dis. PMID 9848086